Phytohormone action > signalling peptides > NCRP (non-cysteine-rich-peptide) category > GLV/RGF/CLEL-peptide activity
Elaeis guineensis, MapMan bin assignment (PLAZA 5.0)

Identifier: 11.10.1.8
Parent bin: Phytohormone action > signalling peptides > NCRP (non-cysteine-rich-peptide) category
Child terms with annotated genes: Phytohormone action > signalling peptides > NCRP (non-cysteine-rich-peptide) category > GLV/RGF/CLEL-peptide activity > RGF-precursor polypeptide (2)

Phytohormone action > signalling peptides > NCRP (non-cysteine-rich-peptide) category > GLV/RGF/CLEL-peptide activity > RGF-precursor polypeptide (2):
- p5.00_sc00080_p0046
- p5.00_sc00218_p0007
